One subsystem of EMBL GEMs Rappaport israeli B08008, a genome-scale metabolic model of Rappaport israeli B08008: 22 reactions and 14 genes.
The model file names no subsystems; reactions are grouped by the subsystem or pathway that their identifiers have in BiGG, VMH, KEGG or MetaCyc, so a group may be only a fragment of its pathway.

- L-Aspartate + GTP + IMP => N6-(1,2-Dicarboxyethyl)-AMP + GDP + 2 H+ + Phosphate in the cytosol. Adenylosuccinate synthase (EC 6.3.4.4), encoded by WP_072281847.1.
- N6-(1,2-Dicarboxyethyl)-AMP <=> AMP + Fumarate in the cytosol. Adenylsuccinate lyase (EC 4.3.2.2), no gene assigned.
- (S)-2-[5-Amino-1-(5-phospho-D-ribosyl)imidazole-4-carboxamido]succinate <=> 5-Amino-1-(5-Phospho-D-ribosyl)imidazole-4-carboxamide + Fumarate in the cytosol. Adenylosuccinate lyase (EC 4.3.2.2), no gene assigned.
- 10-Formyltetrahydrofolate + 5-Amino-1-(5-Phospho-D-ribosyl)imidazole-4-carboxamide <=> 5-Formamido-1-(5-phospho-D-ribosyl)imidazole-4-carboxamide + 5,6,7,8-Tetrahydrofolate in the cytosol. Phosphoribosylaminoimidazolecarboxamide formyltransferase (EC 2.1.2.3), encoded by WP_072281797.1.
- H2O + IMP <=> 5-Formamido-1-(5-phospho-D-ribosyl)imidazole-4-carboxamide in the cytosol. IMP cyclohydrolase (EC 3.5.4.10), encoded by WP_072281797.1.
- 10-Formyltetrahydrofolate + N1-(5-Phospho-D-ribosyl)glycinamide <=> N2-Formyl-N1-(5-phospho-D-ribosyl)glycinamide + H+ + 5,6,7,8-Tetrahydrofolate in the cytosol. Phosphoribosylglycinamide formyltransferase (EC 2.1.2.2), encoded by WP_072281019.1.
- ATP + N2-Formyl-N1-(5-phospho-D-ribosyl)glycinamide + L-Glutamine + H2O => ADP + 2-(Formamido)-N1-(5-phospho-D-ribosyl)acetamidine + L-Glutamate + H+ + Phosphate in the cytosol. Phosphoribosylformylglycinamidine synthase (EC 6.3.5.3), no gene assigned.
- ATP + 2-(Formamido)-N1-(5-phospho-D-ribosyl)acetamidine => ADP + 5-amino-1-(5-phospho-D-ribosyl)imidazole + 2 H+ + Phosphate in the cytosol. Phosphoribosylaminoimidazole synthase (EC 6.3.3.1), encoded by WP_072281164.1.
- L-Aspartate + Carbamoyl phosphate => N-Carbamoyl-L-aspartate + H+ + Phosphate in the cytosol. Aspartate carbamoyltransferase (EC 2.1.3.2), encoded by WP_072281181.1.
- (S)-Dihydroorotate + H2O <=> N-Carbamoyl-L-aspartate + H+ in the cytosol. Dihydroorotase (EC 3.5.2.3), encoded by WP_072281181.1 or WP_072281938.1.
- ATP + L-Glutamine + H2O + UTP => ADP + CTP + L-Glutamate + 2 H+ + Phosphate in the cytosol. CTP synthase (glutamine) (EC 6.3.4.2), encoded by WP_078055595.1.
- (S)-Dihydroorotate + Ubiquinone-8 => Orotate + Ubiquinol-8 in the cytosol. Dihydoorotic acid dehydrogenase (quinone8), encoded by WP_072281061.1.
- Orotidine 5'-phosphate + Diphosphate <=> Orotate + 5-Phospho-alpha-D-ribose 1-diphosphate in the cytosol. Orotate phosphoribosyltransferase (EC 2.4.2.10), encoded by WP_072281464.1.
- L-Glutamine + H2O + 5-Phospho-alpha-D-ribose 1-diphosphate => L-Glutamate + Diphosphate + 5-Phospho-beta-D-ribosylamine in the cytosol. Glutamine phosphoribosyldiphosphate amidotransferase (EC 2.4.2.14), no gene assigned.
- ATP + Glycine + 5-Phospho-beta-D-ribosylamine <=> ADP + N1-(5-Phospho-D-ribosyl)glycinamide + H+ + Phosphate in the cytosol. Phosphoribosylglycinamide synthase (EC 6.3.4.13), no gene assigned.
- (S)-Dihydroorotate + Menaquinone 8 => Menaquinol 8 + Orotate in the cytosol. Dihydroorotic acid (menaquinone-8), encoded by WP_072281061.1.
- (S)-Dihydroorotate + O2 => Hydrogen peroxide + Orotate in the cytosol. Dihydoorotic acid dehydrogenase  irreversible (EC 1.3.99.11), encoded by WP_072281061.1.
- H2O + IMP + NAD+ => H+ + NADH + Xanthosine 5'-phosphate in the cytosol. IMP dehydrogenase (EC 1.1.1.205), encoded by WP_072280937.1.
- ATP + Ammonium + Xanthosine 5'-phosphate => AMP + GMP + 2 H+ + Diphosphate in the cytosol. GMP synthase (EC 6.3.5.2), encoded by WP_072281409.1.
- ATP + L-Glutamine + H2O + Xanthosine 5'-phosphate => AMP + L-Glutamate + GMP + 2 H+ + Diphosphate in the cytosol. GMP synthase (EC 6.3.5.2), encoded by WP_072281021.1 or WP_072281409.1.
- H+ + Orotidine 5'-phosphate => CO2 + UMP in the cytosol. Orotidine-5'-phosphate decarboxylase (EC 4.1.1.23), encoded by WP_072281133.1.
- 5-amino-1-(5-phospho-D-ribosyl)imidazole-4-carboxylate + L-Aspartate + ATP => (S)-2-[5-Amino-1-(5-phospho-D-ribosyl)imidazole-4-carboxamido]succinate + ADP + H+ + Phosphate in the cytosol. Phosphoribosylaminoimidazolesuccinocarboxamide synthase (EC 6.3.2.6), encoded by WP_072281163.1.

Genes: WP_072281847.1, WP_072281797.1, WP_072281181.1, WP_078055595.1, WP_072281061.1, WP_072281938.1, WP_072281019.1, WP_072281409.1, WP_072281021.1, WP_072280937.1, WP_072281133.1, WP_072281464.1, WP_072281164.1, WP_072281163.1

Subsystem: Purine and Pyrimidine Biosynthesis